Organism: Rattus norvegicus (translated from human by orthology)

Regulation collected from pathway and interaction resources:
Signalling regulators without a cited paper, each activates [this gene product]: A0A8I6G5P0, Eif1, Eif1-ps8, Eif1a, Eif1ax, Eif5, Eif5b, Eif6, Rps6kb1 [Wang]
Foxp3 regulates transcription of [this gene product] [HTRIdb; PMID 20554955]
Binding partners, no direction known: Hap1 [HPRD, SPIKE; PMID 16169070, 16713569]; Rps11 [HINT, Wang; PMID 20951136, 35271311]; Rps16 [HINT, Wang; PMID 25901680, 28723557, 28732596, 29143818, 29401259, 31080011, 31160784, 32883864, 33289941, 33908345, 35271311, 35489072, 36321656, 37020024, 38641729]; Rps18 [HINT, Wang; PMID 23636399, 25901680, 25957688, 26155016, 27665925, 28723557, 28732596, 29143818, 29401259, 29875412, 31080011, 31160784, 32268098, 32680882, 32687489, 32744497, 32883864, 32908316, 32995777, 33009412, 33208940, 33289941, 33908345, 35489072, 35732735, 36259929, 36321656, 36951107, 37020024, 37733586, 37802027, 37992713, 38227611, 38287194, 38641729]; Rps18l5 [HINT, Wang; PMID 23636399, 25901680, 25957688, 26155016, 27665925, 28723557, 28732596, 29143818, 29401259, 29875412, 31080011, 31160784, 32268098, 32680882, 32687489, 32744497, 32883864, 32908316, 32995777, 33009412, 33208940, 33289941, 33908345, 35489072, 35732735, 36259929, 36321656, 36951107, 37020024, 37733586, 37802027, 37992713, 38227611, 38287194, 38641729]; Rps19 [HINT, Wang; PMID 33208940]; Rps19l3 [HINT, Wang; PMID 33208940]; Rps5 [HINT, Wang; PMID 23636399, 25901680, 25957688, 26155016, 27665925, 28723557, 28732596, 29143818, 29401259, 29875412, 31080011, 31160784, 32268098, 32680882, 32687489, 32744497, 32883864, 32908316, 32995777, 33009412, 33208940, 33289941, 33908345, 35489072, 35732735, 36259929, 36321656, 36951107, 37020024, 37733586, 37802027, 37992713, 38227611, 38287194, 38641729]; Sgsm2 [HPRD, SPIKE; PMID 16169070]

Target: Rps25l3
Identifier: M0R763